L-serine biosynthesis in Panurus biarmicus

Class: Amino-acid biosynthesis. Proteins placed by automatic annotation (unreviewed entries).

Sub-pathway: L-serine from 3-phospho-D-glycerate
Step 1 of 3: phosphoglycerate dehydrogenase (EC 1.1.1.95). Genes: Phgdh (PANBIA_R11527, A0A7K6MHS5)
  (2R)-3-phosphoglycerate + NAD(+) = 3-phosphooxypyruvate + NADH + H(+) [RHEA:12641]
Step 3 of 3: phosphoserine phosphatase (EC 3.1.3.3). Genes: Psph (PANBIA_R04514, A0A7K6M984)
  O-phospho-D-serine + H2O = D-serine + phosphate [RHEA:24873]
  O-phospho-L-serine + H2O = L-serine + phosphate [RHEA:21208]
